Organism: Phyllostachys edulis

Inferred computationally, by protein orthology, from the curated rice pathway; names of forms and residue numbers follow that pathway's proteins.

Steps (the source gives no order; links and order are inferred where one step's product is used by another):

Reaction 1: Expression of bZIP23 (ABA-dependent)
Outputs: Homologues of OsAREB8
Takes place in: nucleoplasm
Positive regulators: ABA
Where:
  Homologues of OsAREB8 = any of PH01003683G0160, PH01000261G1230, PH01000700G0540, PH01001554G0250, PH01002603G0250, PH01000029G2070, PH01000173G1010, PH01004496G0070, PH01000437G0190, PH01000887G0360, PH01000009G0320
  ABA = (+)-abscisate
Next: step 2

Reaction 2: Expression of TOC1 (ABA-dependent)
Outputs: Homologues of TOC1
Takes place in: nucleoplasm
Positive regulators: Homologues of OsAREB8
Where:
  Homologues of TOC1 = any of PH01000345G0790, PH01003618G0130
Next: step 4

Reaction 3: Expression of Ehd2 (ABA-dependent)
Outputs: Homologues of Ehd2
Takes place in: nucleoplasm
Where:
  Homologues of Ehd2 = any of PH01000211G1040, PH01000353G0020, PH01000546G0810, PH01003903G0070, PH01000194G0810, PH01002980G0030, PH01000200G0080, PH01001028G0270, PH01000263G0900
Next: step 4

Reaction 4: Expression of florigens (ABA-dependent)
Outputs: PH01002288G0050
Takes place in: nucleoplasm
Positive regulators: Homologues of Ehd2 | Homologues of TOC1

Reaction 5: Expression of PhyB (ABA-dependent)
Outputs: Homologues of PfrB
Takes place in: nucleoplasm
Inhibited by: ABA
Where:
  Homologues of PfrB = any of PH01000013G2230, PH01000013G2240
Next: step 6

Reaction 6: Expression of Ehd1 (ABA-dependent)
Outputs: Homologues of Ehd1
Takes place in: nucleoplasm
Inhibited by: Homologues of PfrB
Where:
  Homologues of Ehd1 = any of PH01000033G2090, PH01000007G2860, PH01000793G0190, PH01000933G0470, PH01002585G0310, PH01000101G1810

Genes (31): PH01000007G2860, PH01000009G0320, PH01000013G2230, PH01000013G2240, PH01000029G2070, PH01000033G2090, PH01000101G1810, PH01000173G1010, PH01000194G0810, PH01000200G0080, PH01000211G1040, PH01000261G1230, PH01000263G0900, PH01000345G0790, PH01000353G0020, PH01000437G0190, PH01000546G0810, PH01000700G0540, PH01000793G0190, PH01000887G0360, PH01000933G0470, PH01001028G0270, PH01001554G0250, PH01002288G0050, PH01002585G0310, PH01002603G0250, PH01002980G0030, PH01003618G0130, PH01003683G0160, PH01003903G0070, PH01004496G0070

Name of the pathway: Drought escape (DE) via ABA-dependent pathway
Plant Reactome R-PED-9928995

Part of: Mild drought